# Flagellar assembly - Enterococcus dispar
KEGG pathway eds02040
Organism: Enterococcus dispar (Prokaryotes > Bacteria > Bacilli > Enterococcus)
The steps and any description are KEGG's general ones. This genome's genes are matched to them by orthology.
Class: Cellular Processes > Cell motility

Genes:
PML78_11545: transporter substrate-binding domain-containing protein [K02424]
rpoD (PML78_02625): RNA polymerase sigma factor RpoD [K03086]
rpoN (PML78_11710): RNA polymerase factor sigma-54 [K03092]
